L-valine biosynthesis in Porphyromonas gingivicanis

Class: Amino-acid biosynthesis. Proteins placed by automatic annotation (unreviewed entries).

Sub-pathway: L-valine from pyruvate
Step 4 of 4: branched-chain-amino-acid transaminase (EC 2.6.1.42). Genes: HQ36_01975 (A0A0A2G7S0)
  L-leucine + 2-oxoglutarate = 4-methyl-2-oxopentanoate + L-glutamate [RHEA:18321]
  L-valine + 2-oxoglutarate = 3-methyl-2-oxobutanoate + L-glutamate [RHEA:24813]
  L-isoleucine + 2-oxoglutarate = (S)-3-methyl-2-oxopentanoate + L-glutamate [RHEA:24801]
